Organism: Brassica napus
Source: MapMan bin assignment (PLAZA 5.0)

Genes assigned to this bin (3):
- A02p10590
- C02p17670
- C09p44170

MapMan bin: Amino acid metabolism > degradation > aromatic amino acid > tyrosine > homogentisate dioxygenase
Identifier: 4.2.8.4.2
Parent bin: Amino acid metabolism > degradation > aromatic amino acid > tyrosine
